Glycerol fermentation in Oidiodendron maius Zn

Class: Polyol metabolism. Proteins placed by automatic annotation (unreviewed entries).

Sub-pathway: glycerone phosphate from glycerol (oxidative route)
Step 2 of 2: glycerone kinase (EC 2.7.1.29); triokinase (EC 2.7.1.28). Genes: OIDMADRAFT_159615 (A0A0C3DQE3)
  dihydroxyacetone + ATP = dihydroxyacetone phosphate + ADP + H(+) [RHEA:15773]
  D-glyceraldehyde + ATP = D-glyceraldehyde 3-phosphate + ADP + H(+) [RHEA:13941]
